One subsystem of EMBL GEMs Isosphaera pallida ATCC 43644, a genome-scale metabolic model of Isosphaera pallida ATCC 43644: 8 reactions and 6 genes.
The model file names no subsystems; reactions are grouped by the subsystem or pathway that their identifiers have in BiGG, VMH, KEGG or MetaCyc, so a group may be only a fragment of its pathway.

1. 4 hydroxyphenylacetate 3 monooxygenase FADH2, EC 1.14.14.9
   FADH2 + O2 + 4-Hydroxyphenylacetate → FAD + H2O + 3-4-Dihydroxyphenylacetate  (cytosol)
   Genes: WP_013564895.1

2. 3 4 dihydroxyphenylacetate 2 3 dioxygenase, EC 1.13.11.15
   O2 + 3-4-Dihydroxyphenylacetate → H+ + 2-Hydroxy-5-carboxymethylmuconate-Semialdehyde  (cytosol)

3. 4 carboxy 2 hydroxymuconate 6 semialdehyde dehydrogenase, EC 1.2.1.60
   H2O + NAD+ + 2-Hydroxy-5-carboxymethylmuconate-Semialdehyde → 2 H+ + NADH + 5-Carboxymethyl-2-hydroxymuconate  (cytosol)

4. 5 carboxymethyl 2 hydroxymuconate delta isomerase, EC 5.3.3.10
   5-Carboxymethyl-2-hydroxymuconate → 5-Carboxy-2-oxohept-3-enedioate  (cytosol)
   Genes: WP_013565521.1

5. 5 carboxy 2 oxohept 3 enedioate decarboxylation
   H+ + 5-Carboxy-2-oxohept-3-enedioate → CO2 + 2-Hydroxyhepta-2-4-dienedioate  (cytosol)
   Genes: WP_013563539.1 or WP_044252878.1

6. 2hh24dd hydratase
   H2O + 2-Hydroxyhepta-2-4-dienedioate → 4-Hydroxy-2-ketopimelate  (cytosol)
   Genes: WP_013565358.1

7. 4h2kpi Lyase, EC 4.1.2.52
   4-Hydroxy-2-ketopimelate → Pyruvate + Succinic semialdehyde  (cytosol)
   Genes: WP_013563931.1

8. 4 hydroxyphenylacetate 3 monooxygenase nadh, EC 1.14.14.9
   H+ + NADH + O2 + 4-Hydroxyphenylacetate → H2O + NAD+ + 3-4-Dihydroxyphenylacetate  (cytosol)
   Genes: WP_013564895.1

Genes: WP_013565358.1, WP_013563931.1, WP_013564895.1, WP_013565521.1, WP_013563539.1, WP_044252878.1

Subsystem: 4 hydroxyphenylacetate catabolism